Organism: Homo sapiens
Evidence: text mining, prediction, high-throughput screens or automatic expansion of pathway diagrams; not curated as such by hand

Text-mined or predicted regulation:
E2F4 (Transcription factor E2F4) regulates transcription of [this gene product] [ENCODE-proximal, HTRIdb, ReMap, DoRothEA confidence D; PMID 17531812]
Transcription factors without a cited paper, each regulates transcription of [this gene product]: E2F1 [JASPAR, ReMap, DoRothEA confidence C]; E2F6, MAX, NFYB, PBX3, USF1 [ENCODE-proximal]; EGR1, ESR1, FOS [PAZAR, DoRothEA confidence D]; MYC [RegNetwork, TRED, DoRothEA confidence D]

Target: AP4M1
Identifier: O00189
Protein name: AP-4 complex subunit mu-1